# RNA processing > pre-RNA splicing > spliceosome-associated non-snRNP MOS4-associated complex (MAC) > associated components > component ISY1/MAC8

Organism: Glycine max
Source: MapMan bin assignment (MapMan store resource 533)

Genes assigned to this bin (3):
- LOC100778539 (pre-mRNA-splicing factor ISY1 homolog)
- LOC100783606 (pre-mRNA-splicing factor ISY1 homolog)
- LOC100813312 (pre-mRNA-splicing factor ISY1 homolog)

Identifier: 16.1.3.2.4
Parent bin: RNA processing > pre-RNA splicing > spliceosome-associated non-snRNP MOS4-associated complex (MAC) > associated components
